# PSME_00042195 targets (part 2 of 3)

Organism: Pseudotsuga menziesii
Source: PlantRegMap
Method: promoter scan with the factor's binding motif, no further support

Genes with the motif in their promoter, continued:
PSME_00018689, PSME_00018691, PSME_00018695, PSME_00018696, PSME_00018709, PSME_00018728, PSME_00018729, PSME_00018733, PSME_00018741, PSME_00018754, PSME_00018771, PSME_00018782, PSME_00018789, PSME_00018790, PSME_00018805, PSME_00018807, PSME_00018840, PSME_00018841, PSME_00018857, PSME_00018859, PSME_00018863, PSME_00018876, PSME_00018893, PSME_00018904, PSME_00018925,
PSME_00018946, PSME_00018963, PSME_00018974, PSME_00018997, PSME_00019006, PSME_00019023, PSME_00019032, PSME_00019040, PSME_00019061, PSME_00019062, PSME_00019073, PSME_00019103, PSME_00019108, PSME_00019117, PSME_00019121, PSME_00019123, PSME_00019142, PSME_00019150, PSME_00019163, PSME_00019168, PSME_00019171, PSME_00019191, PSME_00019201, PSME_00019221, PSME_00019235,
PSME_00019246, PSME_00019258, PSME_00019264, PSME_00019302, PSME_00019321, PSME_00019357, PSME_00019372, PSME_00019374, PSME_00019400, PSME_00019419, PSME_00019428, PSME_00019435, PSME_00019437, PSME_00019441, PSME_00019471, PSME_00019486, PSME_00019505, PSME_00019510, PSME_00019539, PSME_00019550, PSME_00019555, PSME_00019556, PSME_00019591, PSME_00019593, PSME_00019608,
PSME_00019618, PSME_00019640, PSME_00019647, PSME_00019716, PSME_00019745, PSME_00019769, PSME_00019772, PSME_00019773, PSME_00019782, PSME_00019783, PSME_00019798, PSME_00019803, PSME_00019806, PSME_00019813, PSME_00019824, PSME_00019841, PSME_00019854, PSME_00019880, PSME_00019885, PSME_00019886, PSME_00019887, PSME_00019888, PSME_00019914, PSME_00019918, PSME_00019951,
PSME_00019962, PSME_00019965, PSME_00020001, PSME_00020004, PSME_00020006, PSME_00020032, PSME_00020036, PSME_00020077, PSME_00020079, PSME_00020081, PSME_00020115, PSME_00020139, PSME_00020148, PSME_00020170, PSME_00020172, PSME_00020180, PSME_00020189, PSME_00020198, PSME_00020225, PSME_00020232, PSME_00020263, PSME_00020266, PSME_00020274, PSME_00020281, PSME_00020288,
PSME_00020289, PSME_00020293, PSME_00020302, PSME_00020311, PSME_00020318, PSME_00020320, PSME_00020324, PSME_00020330, PSME_00020337, PSME_00020354, PSME_00020377, PSME_00020382, PSME_00020396, PSME_00020401, PSME_00020404, PSME_00020413, PSME_00020414, PSME_00020423, PSME_00020426, PSME_00020427, PSME_00020444, PSME_00020483, PSME_00020502, PSME_00020506, PSME_00020522,
PSME_00020536, PSME_00020566, PSME_00020581, PSME_00020592, PSME_00020595, PSME_00020607, PSME_00020608, PSME_00020612, PSME_00020614, PSME_00020621, PSME_00020625, PSME_00020629, PSME_00020645, PSME_00020647, PSME_00020648, PSME_00020651, PSME_00020663, PSME_00020677, PSME_00020681, PSME_00020682, PSME_00020695, PSME_00020698, PSME_00020701, PSME_00020705, PSME_00020720,
PSME_00020764, PSME_00020768, PSME_00020770, PSME_00020772, PSME_00020787, PSME_00020790, PSME_00020820, PSME_00020828, PSME_00020844, PSME_00020867, PSME_00020872, PSME_00020875, PSME_00020881, PSME_00020907, PSME_00020931, PSME_00020947, PSME_00020953, PSME_00020967, PSME_00020968, PSME_00020981, PSME_00020983, PSME_00021011, PSME_00021027, PSME_00021032, PSME_00021050,
PSME_00021058, PSME_00021075, PSME_00021079, PSME_00021082, PSME_00021091, PSME_00021106, PSME_00021108, PSME_00021132, PSME_00021137, PSME_00021160, PSME_00021194, PSME_00021210, PSME_00021217, PSME_00021222, PSME_00021225, PSME_00021263, PSME_00021279, PSME_00021280, PSME_00021284, PSME_00021285, PSME_00021291, PSME_00021292, PSME_00021298, PSME_00021306, PSME_00021327,
PSME_00021337, PSME_00021338, PSME_00021348, PSME_00021361, PSME_00021362, PSME_00021366, PSME_00021368, PSME_00021379, PSME_00021380, PSME_00021383, PSME_00021385, PSME_00021390, PSME_00021400, PSME_00021404, PSME_00021408, PSME_00021411, PSME_00021419, PSME_00021424, PSME_00021428, PSME_00021435, PSME_00021457, PSME_00021462, PSME_00021517, PSME_00021520, PSME_00021533,
PSME_00021546, PSME_00021567, PSME_00021583, PSME_00021590, PSME_00021644, PSME_00021672, PSME_00021684, PSME_00021692, PSME_00021693, PSME_00021707, PSME_00021710, PSME_00021736, PSME_00021737, PSME_00021744, PSME_00021745, PSME_00021747, PSME_00021753, PSME_00021762, PSME_00021783, PSME_00021803, PSME_00021808, PSME_00021826, PSME_00021827, PSME_00021848, PSME_00021850,
PSME_00021860, PSME_00021862, PSME_00021863, PSME_00021877, PSME_00021882, PSME_00021884, PSME_00021885, PSME_00021893, PSME_00021896, PSME_00021906, PSME_00021928, PSME_00021933, PSME_00021938, PSME_00021948, PSME_00021953, PSME_00021991, PSME_00022001, PSME_00022006, PSME_00022034, PSME_00022036, PSME_00022053, PSME_00022091, PSME_00022093, PSME_00022110, PSME_00022120,
PSME_00022121, PSME_00022131, PSME_00022142, PSME_00022147, PSME_00022211, PSME_00022213, PSME_00022215, PSME_00022227, PSME_00022237, PSME_00022245, PSME_00022248, PSME_00022258, PSME_00022264, PSME_00022265, PSME_00022276, PSME_00022292, PSME_00022294, PSME_00022301, PSME_00022309, PSME_00022319, PSME_00022324, PSME_00022329, PSME_00022330, PSME_00022333, PSME_00022349,
PSME_00022358, PSME_00022378, PSME_00022379, PSME_00022382, PSME_00022386, PSME_00022389, PSME_00022392, PSME_00022405, PSME_00022410, PSME_00022418, PSME_00022421, PSME_00022424, PSME_00022426, PSME_00022428, PSME_00022435, PSME_00022464, PSME_00022468, PSME_00022484, PSME_00022487, PSME_00022492, PSME_00022493, PSME_00022495, PSME_00022500, PSME_00022503, PSME_00022514,
PSME_00022522, PSME_00022524, PSME_00022531, PSME_00022538, PSME_00022540, PSME_00022546, PSME_00022557, PSME_00022578, PSME_00022589, PSME_00022596, PSME_00022598, PSME_00022605, PSME_00022609, PSME_00022627, PSME_00022629, PSME_00022632, PSME_00022641, PSME_00022644, PSME_00022650, PSME_00022651, PSME_00022691, PSME_00022720, PSME_00022721, PSME_00022750, PSME_00022755,
PSME_00022765, PSME_00022776, PSME_00022816, PSME_00022822, PSME_00022828, PSME_00022836, PSME_00022837, PSME_00022854, PSME_00022857, PSME_00022886, PSME_00022889, PSME_00022923, PSME_00022930, PSME_00022945, PSME_00022946, PSME_00022947, PSME_00022959, PSME_00022991, PSME_00023011, PSME_00023016, PSME_00023028, PSME_00023038, PSME_00023049, PSME_00023052, PSME_00023061,
PSME_00023066, PSME_00023069, PSME_00023075, PSME_00023077, PSME_00023080, PSME_00023139, PSME_00023144, PSME_00023162, PSME_00023170, PSME_00023175, PSME_00023192, PSME_00023208, PSME_00023216, PSME_00023234, PSME_00023238, PSME_00023240, PSME_00023249, PSME_00023261, PSME_00023266, PSME_00023272, PSME_00023278, PSME_00023289, PSME_00023297, PSME_00023301, PSME_00023311,
PSME_00023320, PSME_00023327, PSME_00023345, PSME_00023355, PSME_00023361, PSME_00023389, PSME_00023400, PSME_00023401, PSME_00023402, PSME_00023405, PSME_00023408, PSME_00023435, PSME_00023443, PSME_00023447, PSME_00023456, PSME_00023460, PSME_00023471, PSME_00023493, PSME_00023500, PSME_00023501, PSME_00023508, PSME_00023517, PSME_00023526, PSME_00023549, PSME_00023566,
PSME_00023572, PSME_00023578, PSME_00023615, PSME_00023621, PSME_00023624, PSME_00023639, PSME_00023650, PSME_00023658, PSME_00023680, PSME_00023688, PSME_00023737, PSME_00023738, PSME_00023746, PSME_00023756, PSME_00023760, PSME_00023781, PSME_00023823, PSME_00023841, PSME_00023850, PSME_00023855, PSME_00023858, PSME_00023865, PSME_00023870, PSME_00023879, PSME_00023907,
PSME_00023915, PSME_00023923, PSME_00023925, PSME_00023933, PSME_00023935, PSME_00023949, PSME_00023965, PSME_00023970, PSME_00023976, PSME_00023979, PSME_00023992, PSME_00023993, PSME_00023994, PSME_00023996, PSME_00024004, PSME_00024008, PSME_00024010, PSME_00024016, PSME_00024023, PSME_00024025, PSME_00024030, PSME_00024031, PSME_00024048, PSME_00024078, PSME_00024088,
PSME_00024101, PSME_00024106, PSME_00024112, PSME_00024117, PSME_00024128, PSME_00024145, PSME_00024161, PSME_00024197, PSME_00024213, PSME_00024223, PSME_00024236, PSME_00024246, PSME_00024267, PSME_00024277, PSME_00024281, PSME_00024282, PSME_00024295, PSME_00024302, PSME_00024315, PSME_00024316, PSME_00024323, PSME_00024349, PSME_00024378, PSME_00024386, PSME_00024387,
PSME_00024390, PSME_00024407, PSME_00024408, PSME_00024410, PSME_00024411, PSME_00024420, PSME_00024422, PSME_00024427, PSME_00024462, PSME_00024464, PSME_00024497, PSME_00024499, PSME_00024506, PSME_00024509, PSME_00024510, PSME_00024514, PSME_00024524, PSME_00024543, PSME_00024545, PSME_00024558, PSME_00024583, PSME_00024595, PSME_00024601, PSME_00024602, PSME_00024620,
PSME_00024644, PSME_00024648, PSME_00024651, PSME_00024656, PSME_00024660, PSME_00024712, PSME_00024713, PSME_00024727, PSME_00024730, PSME_00024732, PSME_00024734, PSME_00024735, PSME_00024754, PSME_00024770, PSME_00024774, PSME_00024779, PSME_00024781, PSME_00024784, PSME_00024790, PSME_00024792, PSME_00024799, PSME_00024823, PSME_00024828, PSME_00024838, PSME_00024844,
PSME_00024851, PSME_00024856, PSME_00024866, PSME_00024879, PSME_00024881, PSME_00024886, PSME_00024893, PSME_00024894, PSME_00024903, PSME_00024906, PSME_00024909, PSME_00024934, PSME_00024935, PSME_00024937, PSME_00024960, PSME_00024982, PSME_00024984, PSME_00025011, PSME_00025022, PSME_00025029, PSME_00025032, PSME_00025057, PSME_00025058, PSME_00025061, PSME_00025062,
PSME_00025065, PSME_00025066, PSME_00025085, PSME_00025098, PSME_00025105, PSME_00025127, PSME_00025135, PSME_00025143, PSME_00025144, PSME_00025154, PSME_00025162, PSME_00025164, PSME_00025183, PSME_00025234, PSME_00025244, PSME_00025246, PSME_00025263, PSME_00025294, PSME_00025304, PSME_00025314, PSME_00025316, PSME_00025324, PSME_00025327, PSME_00025328, PSME_00025335,
PSME_00025343, PSME_00025350, PSME_00025361, PSME_00025365, PSME_00025378, PSME_00025408, PSME_00025419, PSME_00025427, PSME_00025437, PSME_00025476, PSME_00025494, PSME_00025509, PSME_00025512, PSME_00025514, PSME_00025528, PSME_00025537, PSME_00025538, PSME_00025542, PSME_00025551, PSME_00025555, PSME_00025565, PSME_00025580, PSME_00025581, PSME_00025589, PSME_00025601,
PSME_00025631, PSME_00025633, PSME_00025634, PSME_00025639, PSME_00025642, PSME_00025645, PSME_00025663, PSME_00025666, PSME_00025670, PSME_00025680, PSME_00025699, PSME_00025716, PSME_00025720, PSME_00025733, PSME_00025742, PSME_00025743, PSME_00025744, PSME_00025751, PSME_00025764, PSME_00025793, PSME_00025811, PSME_00025813, PSME_00025822, PSME_00025826, PSME_00025846,
PSME_00025873, PSME_00025874, PSME_00025901, PSME_00025916, PSME_00025926, PSME_00025928, PSME_00025931, PSME_00025934, PSME_00025937, PSME_00025942, PSME_00025998, PSME_00026002, PSME_00026005, PSME_00026015, PSME_00026023, PSME_00026033, PSME_00026038, PSME_00026074, PSME_00026088, PSME_00026095, PSME_00026099, PSME_00026105, PSME_00026118, PSME_00026159, PSME_00026198,
PSME_00026217, PSME_00026224, PSME_00026227, PSME_00026233, PSME_00026235, PSME_00026264, PSME_00026268, PSME_00026275, PSME_00026323, PSME_00026328, PSME_00026340, PSME_00026346, PSME_00026390, PSME_00026391, PSME_00026393, PSME_00026404, PSME_00026408, PSME_00026451, PSME_00026458, PSME_00026474, PSME_00026485, PSME_00026525, PSME_00026538, PSME_00026539, PSME_00026541,
PSME_00026545, PSME_00026556, PSME_00026565, PSME_00026569, PSME_00026571, PSME_00026572, PSME_00026591, PSME_00026612, PSME_00026625, PSME_00026631, PSME_00026632, PSME_00026649, PSME_00026663, PSME_00026680, PSME_00026681, PSME_00026683, PSME_00026692, PSME_00026699, PSME_00026747, PSME_00026775, PSME_00026779, PSME_00026789, PSME_00026798, PSME_00026812, PSME_00026814,
PSME_00026824, PSME_00026840, PSME_00026842, PSME_00026853, PSME_00026859, PSME_00026868, PSME_00026872, PSME_00026904, PSME_00026913, PSME_00026921, PSME_00026926, PSME_00026937, PSME_00026949, PSME_00026961, PSME_00026970, PSME_00026973, PSME_00027011, PSME_00027017, PSME_00027045, PSME_00027051, PSME_00027055, PSME_00027076, PSME_00027078, PSME_00027089, PSME_00027093,
PSME_00027110, PSME_00027118, PSME_00027119, PSME_00027124, PSME_00027128, PSME_00027175, PSME_00027176, PSME_00027192, PSME_00027193, PSME_00027201, PSME_00027202, PSME_00027217, PSME_00027234, PSME_00027239, PSME_00027255, PSME_00027261, PSME_00027282, PSME_00027285, PSME_00027290, PSME_00027295, PSME_00027323, PSME_00027341, PSME_00027343, PSME_00027348, PSME_00027351,
PSME_00027362, PSME_00027378, PSME_00027406, PSME_00027409, PSME_00027410, PSME_00027431, PSME_00027432, PSME_00027434, PSME_00027442, PSME_00027444, PSME_00027445, PSME_00027449, PSME_00027456, PSME_00027463, PSME_00027474, PSME_00027475, PSME_00027476, PSME_00027511, PSME_00027527, PSME_00027554, PSME_00027558, PSME_00027567, PSME_00027573, PSME_00027589, PSME_00027591,
PSME_00027596, PSME_00027597, PSME_00027599, PSME_00027612, PSME_00027619, PSME_00027633, PSME_00027654, PSME_00027655, PSME_00027663, PSME_00027664, PSME_00027675, PSME_00027716, PSME_00027719, PSME_00027722, PSME_00027730, PSME_00027737, PSME_00027746, PSME_00027747, PSME_00027754, PSME_00027791, PSME_00027796, PSME_00027807, PSME_00027839, PSME_00027845, PSME_00027851,
PSME_00027853, PSME_00027857, PSME_00027859, PSME_00027895, PSME_00027898, PSME_00027907, PSME_00027914, PSME_00027931, PSME_00027938, PSME_00027944, PSME_00027947, PSME_00027951, PSME_00027966, PSME_00027983, PSME_00027985, PSME_00027995, PSME_00028015, PSME_00028016, PSME_00028017, PSME_00028031, PSME_00028045, PSME_00028046, PSME_00028069, PSME_00028074, PSME_00028075,
PSME_00028079, PSME_00028131, PSME_00028133, PSME_00028134, PSME_00028146, PSME_00028149, PSME_00028157, PSME_00028161, PSME_00028178, PSME_00028188, PSME_00028200, PSME_00028203, PSME_00028209, PSME_00028231, PSME_00028237, PSME_00028260, PSME_00028302, PSME_00028308, PSME_00028325, PSME_00028328, PSME_00028338, PSME_00028344, PSME_00028362, PSME_00028365, PSME_00028376,
PSME_00028423, PSME_00028437, PSME_00028440, PSME_00028455, PSME_00028459, PSME_00028490, PSME_00028496, PSME_00028498, PSME_00028523, PSME_00028530, PSME_00028541, PSME_00028577, PSME_00028581, PSME_00028585, PSME_00028598, PSME_00028602, PSME_00028617, PSME_00028627, PSME_00028639, PSME_00028647, PSME_00028665, PSME_00028674, PSME_00028676, PSME_00028677, PSME_00028700,
PSME_00028723, PSME_00028724, PSME_00028732, PSME_00028734, PSME_00028735, PSME_00028766, PSME_00028782, PSME_00028783, PSME_00028788, PSME_00028811, PSME_00028821, PSME_00028828, PSME_00028831, PSME_00028841, PSME_00028877, PSME_00028885, PSME_00028902, PSME_00028903, PSME_00028906, PSME_00028932, PSME_00028936, PSME_00028937, PSME_00028939, PSME_00028940, PSME_00028956,
PSME_00028972, PSME_00028992, PSME_00029006, PSME_00029008, PSME_00029035, PSME_00029055, PSME_00029091, PSME_00029095, PSME_00029097, PSME_00029106, PSME_00029142, PSME_00029158, PSME_00029211, PSME_00029221, PSME_00029224, PSME_00029229, PSME_00029233, PSME_00029234, PSME_00029242, PSME_00029252, PSME_00029257, PSME_00029262, PSME_00029263, PSME_00029276, PSME_00029283,
PSME_00029285, PSME_00029302, PSME_00029309, PSME_00029311, PSME_00029315, PSME_00029321, PSME_00029324, PSME_00029328, PSME_00029332, PSME_00029339, PSME_00029349, PSME_00029350, PSME_00029352, PSME_00029370, PSME_00029376, PSME_00029381, PSME_00029397, PSME_00029437, PSME_00029460, PSME_00029475, PSME_00029476, PSME_00029533, PSME_00029545, PSME_00029564, PSME_00029577,
PSME_00029582, PSME_00029604, PSME_00029605, PSME_00029662, PSME_00029667, PSME_00029668, PSME_00029684, PSME_00029689, PSME_00029694, PSME_00029696, PSME_00029723, PSME_00029725, PSME_00029734, PSME_00029748, PSME_00029749, PSME_00029762, PSME_00029765, PSME_00029784, PSME_00029808, PSME_00029828, PSME_00029829, PSME_00029841, PSME_00029853, PSME_00029866, PSME_00029868,
PSME_00029874, PSME_00029894, PSME_00029895, PSME_00029907, PSME_00029915, PSME_00029921, PSME_00029927, PSME_00029936, PSME_00029946, PSME_00029965, PSME_00029972, PSME_00029977, PSME_00029981, PSME_00030023, PSME_00030049, PSME_00030058, PSME_00030061, PSME_00030067, PSME_00030068, PSME_00030074, PSME_00030078, PSME_00030084, PSME_00030100, PSME_00030105, PSME_00030106,
PSME_00030116, PSME_00030130, PSME_00030138, PSME_00030142, PSME_00030162, PSME_00030163, PSME_00030169, PSME_00030181, PSME_00030197, PSME_00030214, PSME_00030232, PSME_00030233, PSME_00030238, PSME_00030245, PSME_00030258, PSME_00030264, PSME_00030266, PSME_00030267, PSME_00030300, PSME_00030306, PSME_00030310, PSME_00030311, PSME_00030319, PSME_00030334, PSME_00030337,
PSME_00030348, PSME_00030364, PSME_00030374, PSME_00030403, PSME_00030417, PSME_00030418, PSME_00030424, PSME_00030426, PSME_00030448, PSME_00030458, PSME_00030463, PSME_00030465, PSME_00030468, PSME_00030477, PSME_00030487, PSME_00030489, PSME_00030515, PSME_00030526, PSME_00030527, PSME_00030532, PSME_00030546, PSME_00030549, PSME_00030565, PSME_00030568, PSME_00030620,
PSME_00030623, PSME_00030625, PSME_00030633, PSME_00030646, PSME_00030647, PSME_00030659, PSME_00030665, PSME_00030672, PSME_00030689, PSME_00030691, PSME_00030734, PSME_00030749, PSME_00030765, PSME_00030776, PSME_00030783, PSME_00030792, PSME_00030798, PSME_00030799, PSME_00030813, PSME_00030820, PSME_00030842, PSME_00030861, PSME_00030873, PSME_00030884, PSME_00030901,
PSME_00030902, PSME_00030906, PSME_00030910, PSME_00030914, PSME_00030925, PSME_00030928, PSME_00030940, PSME_00030943, PSME_00030975, PSME_00030985, PSME_00030989, PSME_00030994, PSME_00031018, PSME_00031021, PSME_00031035, PSME_00031043, PSME_00031046, PSME_00031047, PSME_00031052, PSME_00031054, PSME_00031055, PSME_00031061, PSME_00031062, PSME_00031063, PSME_00031087,
PSME_00031098, PSME_00031108, PSME_00031131, PSME_00031145, PSME_00031157, PSME_00031194, PSME_00031196, PSME_00031198, PSME_00031227, PSME_00031237, PSME_00031278, PSME_00031282, PSME_00031288, PSME_00031312, PSME_00031320, PSME_00031328, PSME_00031330, PSME_00031338, PSME_00031340, PSME_00031341, PSME_00031352, PSME_00031353, PSME_00031365, PSME_00031383, PSME_00031401,
PSME_00031430, PSME_00031449, PSME_00031451, PSME_00031475, PSME_00031491, PSME_00031493, PSME_00031557, PSME_00031567, PSME_00031571, PSME_00031585, PSME_00031601, PSME_00031609, PSME_00031610, PSME_00031617, PSME_00031627, PSME_00031631, PSME_00031632, PSME_00031641, PSME_00031665, PSME_00031667, PSME_00031669, PSME_00031676, PSME_00031680, PSME_00031691, PSME_00031702,
PSME_00031724, PSME_00031737, PSME_00031750, PSME_00031752, PSME_00031753, PSME_00031754, PSME_00031781, PSME_00031788, PSME_00031791, PSME_00031792, PSME_00031799, PSME_00031831, PSME_00031847, PSME_00031863, PSME_00031888, PSME_00031913, PSME_00031956, PSME_00031958, PSME_00031961, PSME_00031983, PSME_00031994, PSME_00032005, PSME_00032007, PSME_00032015, PSME_00032016,
PSME_00032037, PSME_00032043, PSME_00032046, PSME_00032080, PSME_00032093, PSME_00032108, PSME_00032111, PSME_00032123, PSME_00032125, PSME_00032142, PSME_00032157, PSME_00032159, PSME_00032189, PSME_00032192, PSME_00032223, PSME_00032233, PSME_00032238, PSME_00032247, PSME_00032251, PSME_00032273, PSME_00032281, PSME_00032284, PSME_00032295, PSME_00032307, PSME_00032365,
PSME_00032371, PSME_00032397, PSME_00032402, PSME_00032403, PSME_00032405, PSME_00032411, PSME_00032423, PSME_00032443, PSME_00032455, PSME_00032458, PSME_00032467, PSME_00032475, PSME_00032511, PSME_00032519, PSME_00032528, PSME_00032538, PSME_00032561, PSME_00032569, PSME_00032571, PSME_00032598, PSME_00032599, PSME_00032611, PSME_00032625, PSME_00032630, PSME_00032636,
PSME_00032646, PSME_00032652, PSME_00032653, PSME_00032659, PSME_00032723, PSME_00032730, PSME_00032734, PSME_00032738, PSME_00032740, PSME_00032761, PSME_00032762, PSME_00032767, PSME_00032776, PSME_00032786, PSME_00032790, PSME_00032795, PSME_00032797, PSME_00032816, PSME_00032821, PSME_00032840, PSME_00032849, PSME_00032853, PSME_00032855, PSME_00032877, PSME_00032883,
PSME_00032884, PSME_00032895, PSME_00032915, PSME_00032923, PSME_00032927, PSME_00032928, PSME_00032954, PSME_00032955, PSME_00032962, PSME_00032973, PSME_00032979, PSME_00032996, PSME_00033001, PSME_00033012, PSME_00033015, PSME_00033027, PSME_00033074, PSME_00033075, PSME_00033085, PSME_00033101, PSME_00033124, PSME_00033130, PSME_00033149, PSME_00033170, PSME_00033174,
PSME_00033178, PSME_00033188, PSME_00033195, PSME_00033201, PSME_00033207, PSME_00033208, PSME_00033229, PSME_00033243, PSME_00033244, PSME_00033252, PSME_00033271, PSME_00033277, PSME_00033282, PSME_00033284, PSME_00033286, PSME_00033289, PSME_00033291, PSME_00033294, PSME_00033311, PSME_00033335, PSME_00033336, PSME_00033356, PSME_00033383, PSME_00033403, PSME_00033417,
PSME_00033431, PSME_00033433, PSME_00033434, PSME_00033435, PSME_00033457, PSME_00033459, PSME_00033480, PSME_00033486, PSME_00033531, PSME_00033535, PSME_00033537, PSME_00033539, PSME_00033542, PSME_00033550, PSME_00033552, PSME_00033560, PSME_00033561, PSME_00033563, PSME_00033573, PSME_00033574, PSME_00033606, PSME_00033607, PSME_00033618, PSME_00033628, PSME_00033646,
PSME_00033659, PSME_00033669, PSME_00033688, PSME_00033691, PSME_00033699, PSME_00033724, PSME_00033737, PSME_00033748, PSME_00033753, PSME_00033756, PSME_00033765, PSME_00033805, PSME_00033808, PSME_00033810, PSME_00033812, PSME_00033826, PSME_00033841, PSME_00033847, PSME_00033878, PSME_00033882, PSME_00033885, PSME_00033912, PSME_00033918, PSME_00033939, PSME_00033941,
PSME_00033952, PSME_00033969, PSME_00033981, PSME_00034007, PSME_00034008, PSME_00034009, PSME_00034010, PSME_00034016, PSME_00034017, PSME_00034019, PSME_00034043, PSME_00034055, PSME_00034060, PSME_00034066, PSME_00034084, PSME_00034099, PSME_00034114, PSME_00034131, PSME_00034144, PSME_00034156, PSME_00034160, PSME_00034191, PSME_00034204, PSME_00034211, PSME_00034216,
PSME_00034217, PSME_00034252, PSME_00034253, PSME_00034257, PSME_00034270, PSME_00034271, PSME_00034277, PSME_00034287, PSME_00034290, PSME_00034295, PSME_00034323, PSME_00034326, PSME_00034328, PSME_00034343, PSME_00034358, PSME_00034369, PSME_00034381, PSME_00034391, PSME_00034393, PSME_00034394, PSME_00034433, PSME_00034436, PSME_00034453, PSME_00034480, PSME_00034487,
PSME_00034496, PSME_00034509, PSME_00034555, PSME_00034578, PSME_00034579, PSME_00034583, PSME_00034597, PSME_00034599, PSME_00034602, PSME_00034625, PSME_00034627, PSME_00034632, PSME_00034646, PSME_00034650, PSME_00034651, PSME_00034677, PSME_00034686, PSME_00034697, PSME_00034708, PSME_00034742, PSME_00034748, PSME_00034752, PSME_00034763, PSME_00034767, PSME_00034773,
PSME_00034779, PSME_00034785, PSME_00034792, PSME_00034798, PSME_00034801, PSME_00034807, PSME_00034817, PSME_00034836, PSME_00034840, PSME_00034860, PSME_00034873, PSME_00034885, PSME_00034893, PSME_00034901, PSME_00034956, PSME_00034965, PSME_00035000, PSME_00035014, PSME_00035015, PSME_00035024, PSME_00035028, PSME_00035042, PSME_00035043, PSME_00035044, PSME_00035055,
PSME_00035062, PSME_00035079, PSME_00035083, PSME_00035087, PSME_00035092, PSME_00035095, PSME_00035098, PSME_00035136, PSME_00035140, PSME_00035180, PSME_00035196, PSME_00035198, PSME_00035212, PSME_00035216, PSME_00035219, PSME_00035236, PSME_00035249, PSME_00035261, PSME_00035287, PSME_00035292, PSME_00035307, PSME_00035313, PSME_00035314, PSME_00035343, PSME_00035348,
PSME_00035353, PSME_00035360, PSME_00035374, PSME_00035402, PSME_00035410, PSME_00035423, PSME_00035446, PSME_00035450, PSME_00035467, PSME_00035469, PSME_00035475, PSME_00035480, PSME_00035504, PSME_00035541, PSME_00035550, PSME_00035554, PSME_00035559, PSME_00035560, PSME_00035568, PSME_00035569, PSME_00035577, PSME_00035594, PSME_00035599, PSME_00035617, PSME_00035635,
PSME_00035637, PSME_00035646, PSME_00035649, PSME_00035704, PSME_00035723, PSME_00035739, PSME_00035749, PSME_00035770, PSME_00035781, PSME_00035795, PSME_00035807, PSME_00035809, PSME_00035815, PSME_00035855, PSME_00035871, PSME_00035891, PSME_00035892, PSME_00035894, PSME_00035901, PSME_00035902, PSME_00035903, PSME_00035927, PSME_00035937, PSME_00035946, PSME_00035974,
PSME_00036002, PSME_00036048, PSME_00036082, PSME_00036092, PSME_00036094, PSME_00036118, PSME_00036120, PSME_00036122, PSME_00036124, PSME_00036126, PSME_00036133, PSME_00036136, PSME_00036140, PSME_00036150, PSME_00036161, PSME_00036163, PSME_00036179, PSME_00036209, PSME_00036212, PSME_00036239, PSME_00036301, PSME_00036304, PSME_00036314, PSME_00036324, PSME_00036330,
PSME_00036333, PSME_00036340, PSME_00036382, PSME_00036392, PSME_00036395, PSME_00036401, PSME_00036403, PSME_00036416, PSME_00036427, PSME_00036454, PSME_00036478, PSME_00036479, PSME_00036481, PSME_00036488, PSME_00036498, PSME_00036507, PSME_00036522, PSME_00036529, PSME_00036531, PSME_00036534, PSME_00036538, PSME_00036540, PSME_00036557, PSME_00036601, PSME_00036603,
PSME_00036626, PSME_00036632, PSME_00036637, PSME_00036638, PSME_00036640, PSME_00036643, PSME_00036648, PSME_00036652, PSME_00036668, PSME_00036705, PSME_00036709, PSME_00036720, PSME_00036722, PSME_00036777, PSME_00036786, PSME_00036789, PSME_00036790, PSME_00036794, PSME_00036802, PSME_00036820, PSME_00036832, PSME_00036840, PSME_00036847, PSME_00036863, PSME_00036864,
PSME_00036893, PSME_00036905, PSME_00036910, PSME_00036924, PSME_00036925, PSME_00036936, PSME_00036940, PSME_00036946, PSME_00036960, PSME_00036980, PSME_00036982, PSME_00037003, PSME_00037046, PSME_00037047, PSME_00037051, PSME_00037062, PSME_00037099, PSME_00037103, PSME_00037112, PSME_00037115, PSME_00037117, PSME_00037135, PSME_00037137, PSME_00037145, PSME_00037169,
PSME_00037173, PSME_00037174, PSME_00037175, PSME_00037181, PSME_00037189, PSME_00037199, PSME_00037222, PSME_00037236, PSME_00037242, PSME_00037254, PSME_00037283, PSME_00037284, PSME_00037289, PSME_00037320, PSME_00037322, PSME_00037331, PSME_00037366, PSME_00037369, PSME_00037371, PSME_00037382, PSME_00037383, PSME_00037401, PSME_00037407, PSME_00037415, PSME_00037417,
PSME_00037421, PSME_00037425, PSME_00037431, PSME_00037441, PSME_00037454, PSME_00037466, PSME_00037470, PSME_00037484, PSME_00037486, PSME_00037503, PSME_00037506, PSME_00037526, PSME_00037527, PSME_00037541, PSME_00037549, PSME_00037550, PSME_00037551, PSME_00037559, PSME_00037563, PSME_00037590, PSME_00037599, PSME_00037618, PSME_00037635, PSME_00037655, PSME_00037676,
PSME_00037680, PSME_00037689, PSME_00037693, PSME_00037698, PSME_00037711, PSME_00037723, PSME_00037738, PSME_00037754, PSME_00037757, PSME_00037793, PSME_00037801, PSME_00037809, PSME_00037835, PSME_00037847, PSME_00037868, PSME_00037877, PSME_00037879, PSME_00037895, PSME_00037923, PSME_00037933, PSME_00037935, PSME_00037944, PSME_00037952, PSME_00037964, PSME_00037969,
PSME_00037979, PSME_00037986, PSME_00037989, PSME_00037992, PSME_00037996, PSME_00037997, PSME_00038005, PSME_00038006, PSME_00038023, PSME_00038035, PSME_00038037, PSME_00038040, PSME_00038046, PSME_00038070, PSME_00038071, PSME_00038084, PSME_00038085, PSME_00038095, PSME_00038101, PSME_00038105, PSME_00038108, PSME_00038113, PSME_00038114, PSME_00038117, PSME_00038120,
PSME_00038128, PSME_00038133, PSME_00038141, PSME_00038156, PSME_00038165, PSME_00038176, PSME_00038191, PSME_00038192, PSME_00038198, PSME_00038202, PSME_00038205, PSME_00038230, PSME_00038239, PSME_00038264, PSME_00038276, PSME_00038283, PSME_00038285, PSME_00038307, PSME_00038331, PSME_00038344, PSME_00038346, PSME_00038359, PSME_00038366, PSME_00038373, PSME_00038374
